Vitamin digestion and absorption - Loa loa (eye worm)
KEGG pathway loa04977
Organism: Loa loa (eye worm) (Eukaryotes > Animals > other Ecdysozoa > Nematodes)
Genes are placed on KEGG's reference pathway by orthology. The organism may not use every step.
Class: Organismal Systems > Digestive system

Interactions and regulation (reference wiring, genes placed by orthology)
- Key: -> activation, -| inhibition, => induced expression, =| repressed expression, --- binding, -+- dissociation, ..> indirect effect, -/- lost interaction, ... state change.
- Cyanocobalamin/Methylcobalamin/Cobamide coenzyme --- LOAG_17107 [CUBN]

Genes
- LOAG_17107: calcium binding EGF domain-containing protein [K14616]
- LOAG_08833: hypothetical protein [K05678; EC 7.6.2.8]
- (ALD),: member 1 [EC:7.6.2.4]
- LOAG_02727: multi drug resistance-associated protein [K05665; EC 7.6.2.3]
